Chorismate biosynthesis in Butyrivibrio proteoclasticus B316

Class: Metabolic intermediate biosynthesis. Proteins placed by automatic annotation (unreviewed entries).

Sub-pathway: chorismate from D-erythrose 4-phosphate and phosphoenolpyruvate
Step 1 of 7: 3-deoxy-7-phosphoheptulonate synthase (EC 2.5.1.54). Genes: bpr_I1246 (E0S2L8)
  D-erythrose 4-phosphate + phosphoenolpyruvate + H2O = 7-phospho-2-dehydro-3-deoxy-D-arabino-heptonate + phosphate [RHEA:14717]
Step 2 of 7: 3-dehydroquinate synthase (EC 4.2.3.4). Genes: aroB (bpr_I1476, E0RWB5)
  7-phospho-2-dehydro-3-deoxy-D-arabino-heptonate = 3-dehydroquinate + phosphate [RHEA:21968]
Step 3 of 7: 3-dehydroquinate dehydratase (EC 4.2.1.10). Genes: aroQ (bpr_I0842, E0S1A9)
  3-dehydroquinate = 3-dehydroshikimate + H2O [RHEA:21096]
Step 4 of 7: shikimate dehydrogenase (NADP(+)) (EC 1.1.1.25); shikimate kinase (EC 2.7.1.71). Genes: aroE (bpr_I1854, E0RWR2)
  shikimate + NADP(+) = 3-dehydroshikimate + NADPH + H(+) [RHEA:17737]
  shikimate + ATP = 3-phosphoshikimate + ADP + H(+) [RHEA:13121]
Step 5 of 7: shikimate kinase (EC 2.7.1.71). Genes: aroK (bpr_I2047, E0RYT6)
  shikimate + ATP = 3-phosphoshikimate + ADP + H(+) [RHEA:13121]
Step 6 of 7: 3-phosphoshikimate 1-carboxyvinyltransferase (EC 2.5.1.19). Genes: aroA (bpr_I1093, E0S208)
  3-phosphoshikimate + phosphoenolpyruvate = 5-O-(1-carboxyvinyl)-3-phosphoshikimate + phosphate [RHEA:21256]
Step 7 of 7: chorismate synthase (EC 4.2.3.5). Genes: aroC (bpr_I1332, E0RUM9)
  5-O-(1-carboxyvinyl)-3-phosphoshikimate = chorismate + phosphate [RHEA:21020]
